Glutathione metabolism - Mycobacteroides immunogenum
KEGG pathway miz00480
Organism: Mycobacteroides immunogenum (Prokaryotes > Bacteria > Actinomycetota > Mycobacteroides)
Genes are placed on KEGG's reference pathway by orthology. The organism may not use every step.
Class: Metabolism > Metabolism of other amino acids

Reactions
L-Glutamate => gamma-L-Glutamyl-L-cysteine. ATP + L-Glutamate + L-Cysteine <=> ADP + Orthophosphate + gamma-L-Glutamyl-L-cysteine (R00894, EC 6.3.2.2). Catalysed by glutamate---cysteine ligase: BAB75_02365; glutamate---cysteine ligase / carboxylate-amine ligase: BAB75_24005.
5-Oxoproline => L-Glutamate. ATP + 5-Oxoproline + 2 H2O <=> ADP + Orthophosphate + L-Glutamate (R00251, EC 3.5.2.9). Catalysed by 5-oxoprolinase (ATP-hydrolysing) subunit A: BAB75_03490.
Glutathione => Glutathione disulfide. Hydrogen peroxide + 2 Glutathione <=> Glutathione disulfide + 2 H2O (R00274, EC 1.11.1.9). Catalysed by glutathione peroxidase: BAB75_04110.
Glutathione => Cys-Gly + L-Glutamate. Glutathione + H2O <=> Cys-Gly + L-Glutamate (R00494, EC 3.4.19.13). Catalysed by gamma-glutamyltranspeptidase / glutathione hydrolase: BAB75_15055.
Cys-Gly => Glycine + L-Cysteine. Cys-Gly + H2O <=> L-Cysteine + Glycine (R00899, EC 3.4.11.1, 3.4.11.2). Catalysed by leucyl aminopeptidase: BAB75_10605; aminopeptidase N: BAB75_08540, BAB75_21510.
Glutathione + L-Amino acid => (5-L-Glutamyl)-L-amino acid + Cys-Gly. Glutathione + L-Amino acid <=> Cys-Gly + (5-L-Glutamyl)-L-amino acid (R01262, EC 2.3.2.2). Catalysed by gamma-glutamyltranspeptidase / glutathione hydrolase: BAB75_15055.
R-S-Glutathione => R-S-Cysteinylglycine + L-Glutamate. R-S-Glutathione + H2O <=> R-S-Cysteinylglycine + L-Glutamate (R03916, EC 2.3.2.2). Catalysed by gamma-glutamyltranspeptidase / glutathione hydrolase: BAB75_15055.
R-S-Cysteinylglycine => S-Substituted L-cysteine + Glycine. R-S-Cysteinylglycine + H2O <=> S-Substituted L-cysteine + Glycine (R04951, EC 3.4.11.1, 3.4.11.2). Catalysed by leucyl aminopeptidase: BAB75_10605; aminopeptidase N: BAB75_08540, BAB75_21510.
NADP+ => NADPH. Isocitrate + NADP+ <=> 2-Oxoglutarate + CO2 + NADPH + H+ (R00267, EC 1.1.1.42). Catalysed by isocitrate dehydrogenase: BAB75_21060.
NADP+ => NADPH. 6-Phospho-D-gluconate + NADP+ <=> D-Ribulose 5-phosphate + CO2 + NADPH + H+ (R01528, EC 1.1.1.44). Catalysed by 6-phosphogluconate dehydrogenase: BAB75_00015, BAB75_12990.
NADP+ => NADPH. beta-D-Glucose 6-phosphate + NADP+ <=> D-Glucono-1,5-lactone 6-phosphate + NADPH + H+ (R02736, EC 1.1.1.363, 1.1.1.49). Catalysed by glucose-6-phosphate 1-dehydrogenase: BAB75_14945.
